Lipid metabolism > fatty acid biosynthesis > acetyl-CoA generation > malonyl-CoA decarboxylase
Daucus carota, MapMan bin assignment (PLAZA 5.0)

Identifier: 5.1.2.4
Parent bin: Lipid metabolism > fatty acid biosynthesis > acetyl-CoA generation

Genes assigned to this bin (1):
- DCAR_024986
